Pathway: Alanine, aspartate and glutamate metabolism - Methanoculleus submarinus
KEGG pathway msum00250
Organism: Methanoculleus submarinus (Prokaryotes > Archaea > Methanobacteriota > Methanoculleus)
Genes are placed on KEGG's reference pathway by orthology. The organism may not use every step.
Class: Metabolism > Amino acid metabolism

[Reactions]
* L-Glutamate <=> Ammonia + 2-Oxoglutarate. L-Glutamate + NADP+ + H2O <=> 2-Oxoglutarate + Ammonia + NADPH + H+ (R00248, EC 1.4.1.13). Catalysed by glutamate synthase (NADPH) small chain: gltA (OH143_00635).
* L-Glutamine + 2-Oxoglutarate => L-Glutamate. 2 L-Glutamate + NADP+ <=> L-Glutamine + 2-Oxoglutarate + NADPH + H+ (R00114, EC 1.4.1.13). Catalysed by glutamate synthase (NADPH) small chain: gltA.
* L-Glutamate => L-Glutamine. ATP + L-Glutamate + Ammonia <=> ADP + Orthophosphate + L-Glutamine (R00253, EC 6.3.1.2). Catalysed by glutamine synthetase: OH143_04960, OH143_05725, OH143_08380.
* L-Glutamine => Ammonia + L-Glutamate. L-Glutamine + H2O <=> L-Glutamate + Ammonia (R00256, EC 3.5.1.2, 6.3.5.5). Catalysed by carbamoyl-phosphate synthase large subunit: carB (OH143_11680); carbamoyl-phosphate synthase small subunit: carA (OH143_11675); phosphoribosylformylglycinamidine synthase subunit PurQ / glutaminase: OH143_02350, OH143_03455.
* L-Glutamine => Carbamoyl phosphate. 2 ATP + L-Glutamine + HCO3- + H2O <=> 2 ADP + Orthophosphate + L-Glutamate + Carbamoyl phosphate (R00575, EC 6.3.5.5). Catalysed by carbamoyl-phosphate synthase large subunit: carB; carbamoyl-phosphate synthase small subunit: carA.
* L-Glutamine => D-Glucosamine 6-phosphate. L-Glutamine + D-Fructose 6-phosphate <=> L-Glutamate + D-Glucosamine 6-phosphate (R00768, EC 2.6.1.16). Catalysed by glutamine---fructose-6-phosphate transaminase (isomerizing): glmS (OH143_05440).
* L-Glutamine => 5-Phosphoribosylamine. 5-Phosphoribosylamine + Diphosphate + L-Glutamate <=> L-Glutamine + 5-Phospho-alpha-D-ribose 1-diphosphate + H2O (R01072, EC 2.4.2.14). Catalysed by amidophosphoribosyltransferase: purF (OH143_07890).
* Pyruvate => L-Alanine. L-Alanine + NAD+ + H2O <=> Pyruvate + Ammonia + NADH + H+ (R00396, EC 1.4.1.1). Catalysed by alanine dehydrogenase: OH143_11745.
* L-Aspartate <=> Oxaloacetate. L-Aspartate + 2-Oxoglutarate <=> Oxaloacetate + L-Glutamate (R00355, EC 2.6.1.1). Catalysed by aspartate aminotransferase: OH143_01740, OH143_07085.
* L-Aspartate <=> L-Asparagine. ATP + L-Aspartate + L-Glutamine + H2O <=> AMP + Diphosphate + L-Asparagine + L-Glutamate (R00578, EC 6.3.5.4). Catalysed by asparagine synthase (glutamine-hydrolysing): asnB (OH143_04565), OH143_10590.
* L-Aspartate => N6-(1,2-Dicarboxyethyl)-AMP. GTP + IMP + L-Aspartate <=> GDP + Orthophosphate + N6-(1,2-Dicarboxyethyl)-AMP (R01135, EC 6.3.4.4). Catalysed by adenylosuccinate synthase: OH143_06810.
* N6-(1,2-Dicarboxyethyl)-AMP => Fumarate. N6-(1,2-Dicarboxyethyl)-AMP <=> Fumarate + AMP (R01083, EC 4.3.2.2). Catalysed by adenylosuccinate lyase: purB (OH143_10620).
* L-Aspartate => N-Carbamoyl-L-aspartate. Carbamoyl phosphate + L-Aspartate <=> Orthophosphate + N-Carbamoyl-L-aspartate (R01397, EC 2.1.3.2). Catalysed by aspartate carbamoyltransferase catalytic subunit: pyrB (OH143_02665); aspartate carbamoyltransferase regulatory subunit: pyrI (OH143_02670).
* L-Aspartate => N-(L-Arginino)succinate. ATP + L-Citrulline + L-Aspartate <=> AMP + Diphosphate + N-(L-Arginino)succinate (R01954, EC 6.3.4.5). Catalysed by argininosuccinate synthase: OH143_11700.
* N-(L-Arginino)succinate => Fumarate. N-(L-Arginino)succinate <=> Fumarate + L-Arginine (R01086, EC 4.3.2.1). Catalysed by argininosuccinate lyase: argH (OH143_10975).
